A KEGG organism pathway
Organism: Coprobacter fastidiosus (Prokaryotes > Bacteria > Bacteroidota > Coprobacter)
Derived from the reference map by orthology, which does not show that the pathway is active here.

Reactions
* 2-Carboxy-2,5-dihydro-5-oxofuran-2-acetate <=> 2-Oxo-2,3-dihydrofuran-5-acetate. 2-Carboxy-2,5-dihydro-5-oxofuran-2-acetate <=> 2-Oxo-2,3-dihydrofuran-5-acetate + CO2 (R03470, EC 4.1.1.44). Catalysed by 4-carboxymuconolactone decarboxylase: Cfast33896_03020, Cfast33896_05400.
* Glutaconyl-1-CoA => Crotonoyl-CoA. Glutaconyl-1-CoA <=> Crotonoyl-CoA + CO2 (R03028, EC 1.3.8.6, 7.2.4.5). Catalysed by carboxybiotin decarboxylase: Cfast33896_24650, Cfast33896_22690; glutaconyl-CoA/methylmalonyl-CoA decarboxylase subunit gamma: Cfast33896_24640.

The pathway described above: Benzoate degradation - Coprobacter fastidiosus
KEGG pathway cfas00362
Class: Metabolism > Xenobiotics biodegradation and metabolism
